Organism: Kluyveromyces dobzhanskii CBS 2104. Proteins placed by automatic annotation (unreviewed entries).

Member: phosphatidylinositol N-acetylglucosaminyltransferase (EC 2.4.1.198). Genes: KLDO_g394B (A0A0A8L1E0)
  a 1,2-diacyl-sn-glycero-3-phospho-(1D-myo-inositol) + UDP-N-acetyl-alpha-D-glucosamine = a 6-(N-acetyl-alpha-D-glucosaminyl)-1-(1,2-diacyl-sn-glycero-3-phospho)-1D-myo-inositol + UDP + H(+) [RHEA:14789]
Other members. Genes: KLDO_g391 (A0A0A8L1P7), KLDO_g636 (A0A0A8L255), KLDO_g1457 (A0A0A8L2Q1), KLDO_g1482 (A0A0A8L2T4), KLDO_g1004 (A0A0A8L3C7), KLDO_g1753 (A0A0A8L3H8), KLDO_g1634 (A0A0A8L514), KLDO_g2830B (A0A0A8L673), KLDO_g1994B (A0A0A8L690), KLDO_g3094 (A0A0A8L7I7), KLDO_g3098B (A0A0A8L7J0), KLDO_g2584 (A0A0A8L878), KLDO_g2994 (A0A0A8L9I5), KLDO_g3394 (A0A0A8LA92), KLDO_g3529 (A0A0A8LAP3), KLDO_g4284 (A0A0A8LAV8)

Pathway: glycosylphosphatidylinositol-anchor biosynthesis (glycolipid biosynthesis) in Kluyveromyces dobzhanskii CBS 2104.
